A pathway in Gallus gallus.

How the pathway is wired:
- DNA damage checkpoint -> PRKDC (dashed line)
- DNA damage checkpoint -> ATR (dashed line)
- PRKDC -> TP53 {P at Ser20, P at Ser15, P at Ser378}
- TP53 {P at Ser20, P at Ser15, P at Ser378} -> [Apoptosis] (dashed line)
- TP53 {P at Ser20, P at Ser15, P at Ser378} -> GADD45A
- TP53 {P at Ser20, P at Ser15, P at Ser378} -> SFN
- TP53 {P at Ser20, P at Ser15, P at Ser378} -> CDKN1A
- GADD45A -> (GADD45B, GADD45G)
- (GADD45B, GADD45G) -> PCNA
- (GADD45B, GADD45G) -| CCNB3:2xCCNB1:CDK1 complex
- PCNA -| CDK6:CCND2 {P at Thr280}:CDK4:CCND3 {P at Thr283}:CCND1 {P at Thr286} complex
- CDK6:CCND2 {P at Thr280}:CDK4:CCND3 {P at Thr283}:CCND1 {P at Thr286} complex -| (RBL2 {P at Ser672, P at Thr401, P at Ser1035}, RBL1 {P at Ser640, P at Ser964, P at Ser975, P at Thr369})
- CDK6:CCND2 {P at Thr280}:CDK4:CCND3 {P at Thr283}:CCND1 {P at Thr286} complex -| RB1 {P at Ser249}
- (RBL2 {P at Ser672, P at Thr401, P at Ser1035}, RBL1 {P at Ser640, P at Ser964, P at Ser975, P at Thr369}) is linked to (E2F4, E2F5, TFDP1, TFDP2)
- (E2F4, E2F5, TFDP1, TFDP2) -| S-phase proteins, Cyclin E
- RB1 {P at Ser249} is linked to ABL1
- RB1 {P at Ser249} binds (E2F1, E2F2, TFDP1, E2F3, TFDP2)
- (E2F1, E2F2, TFDP1, E2F3, TFDP2) -> S-phase proteins, Cyclin E (dashed line)
- SFN -| CCNB3:2xCCNB1:CDK1 complex
- TTK -> MAD1L1 {P}
- MAD1L1 {P} -> (MAD2L2, MAD1L1, BUB3)
- (MAD2L2, MAD1L1, BUB3) -| CDC20:ANAPC10:ANAPC13:ANAPC2:ANAPC4:ANAPC5:ANAPC7:ANAPC11:ANAPC1:CDC23:CDC16:CDC27 complex
- CDC20:ANAPC10:ANAPC13:ANAPC2:ANAPC4:ANAPC5:ANAPC7:ANAPC11:ANAPC1:CDC23:CDC16:CDC27 complex -> PTTG2
- CDC20:ANAPC10:ANAPC13:ANAPC2:ANAPC4:ANAPC5:ANAPC7:ANAPC11:ANAPC1:CDC23:CDC16:CDC27 complex -> FZR1 {P}:CDC20:ANAPC10:ANAPC13:ANAPC2:ANAPC4:ANAPC5:ANAPC7:ANAPC11:ANAPC1:CDC23:CDC16:CDC27 complex (with [Ubiquitin-mediated proteolysis]; dashed line)
- PTTG2 -| ESPL1
- ESPL1 -| SMC3:SMC1B:SMC1A:STAG1:STAG2:RAD21 complex
- (TGFB1, TGFB2, TGFB3) -> (SMAD4, SMAD3 {P at Thr179}, SMAD2Z {P at Thr220}) (dashed line)
- (SMAD4, SMAD3 {P at Thr179}, SMAD2Z {P at Thr220}) -> MYC
- (SMAD4, SMAD3 {P at Thr179}, SMAD2Z {P at Thr220}) -> CDKN1A
- MYC -| ZBTB17
- ZBTB17 -> CDKN2B
- CDKN2B -| MDM2
- MDM2 -| RB1
- MDM2 -| TP53 {P at Ser20, P at Ser15, P at Ser378}
- (RBL1, E2F4, E2F5, TFDP1, TFDP2) -| MYC
- EP300 -> TP53 {P at Ser20, P at Ser15, P at Ser378}
- Growth factor -> [MAPK signaling pathway] (dashed line)
- [MAPK signaling pathway] -> CDK6:CCND2 {P at Thr280}:CDK4:CCND3 {P at Thr283}:CCND1 {P at Thr286} complex (dashed line)
- Growth factor withdrawal -> GSK3B (dashed line)
- GSK3B -| CDK6:CCND2 {P at Thr280}:CDK4:CCND3 {P at Thr283}:CCND1 {P at Thr286} complex
- (ATM, ATR) -> TP53 {P at Ser20, P at Ser15, P at Ser378} (PMID 9733515)
- (SKP1, SKP2, CUL1, RBX1) -| CDKN1B {P at Thr187}
- (SKP1, SKP2, CUL1, RBX1) -| CDKN1A
- ATM -> CHEK1 {P at Ser317, P at Ser345}
- BUB3 is linked to BUB1
- SMAD4 -> CDKN2B
- (CHEK2 {P at Ser35, P at Thr68, P at Ser33}, CHEK1 {P at Ser317, P at Ser345}) -> TP53 {P at Ser20, P at Ser15, P at Ser378}
- (CHEK2 {P at Ser35, P at Thr68, P at Ser33}, CHEK1 {P at Ser317, P at Ser345}) -| CDC25A {P at Thr507}
- (CHEK2 {P at Ser35, P at Thr68, P at Ser33}, CHEK1 {P at Ser317, P at Ser345}) -| CDC25B {P at Ser230}
- CDC25A {P at Thr507} -> CDK6:CCND2 {P at Thr280}:CDK4:CCND3 {P at Thr283}:CCND1 {P at Thr286} complex
- CDC25A {P at Thr507} -> CCNA2:CDK1 {P at Thr161, P at Tyr15}:CCNA1 complex
- CDC25A {P at Thr507} -> CDK2
- (CDKN2B, CDKN2C, CDKN2D) -| CDK6:CCND2 {P at Thr280}:CDK4:CCND3 {P at Thr283}:CCND1 {P at Thr286} complex
- (YWHAB, YWHAE, YWHAH, YWHAQ, YWHAZ, YWHAG) is linked to CDC25B {P at Ser230}
- CDK7:CCNH complex -> CDK2
- CDK7 -> CDK2
- CDK7 -> CDK1 {P at Thr161, P at Tyr15}
- CDK1 {P at Thr161, P at Tyr15} -> RB1
- (SKP1, CDK6, CUL1, RBX1) -| CCNE1:CCNE2:CDK2 complex
- CCNE1:CCNE2:CDK2 complex -| (CDKN1C {P}, CDKN1A, CDKN1B {P at Thr187})
- CCNE1:CCNE2:CDK2 complex -| RB1 {P at Ser249}
- (CDKN1C {P}, CDKN1A, CDKN1B {P at Thr187}) -| CDK6:CCND2 {P at Thr280}:CDK4:CCND3 {P at Thr283}:CCND1 {P at Thr286} complex
- (CDKN1C {P}, CDKN1A, CDKN1B {P at Thr187}) -| CDK2:CCNA1:CCNA2 complex
- (CDKN1C {P}, CDKN1A, CDKN1B {P at Thr187}) -| CCNE1:CCNE2:CDK2 complex
- CDK2:CCNA1:CCNA2 complex -| CDC6 {P at Ser74, P at Ser106, P at Ser54}
- CDK2:CCNA1:CCNA2 complex -| RB1 {P at Ser249}
- CDK2:CCNA1:CCNA2 complex -| (E2F1, E2F2, TFDP1, E2F3, TFDP2)
- CDC6 {P at Ser74, P at Ser106, P at Ser54} is linked to (ORC1, ORC2, ORC3, ORC4, ORC5, ORC6)
- (ORC1, ORC2, ORC3, ORC4, ORC5, ORC6) is linked to (MCM2, MCM3, MCM4, MCM5, MCM6, MCM7)
- (ORC1, ORC2, ORC3, ORC4, ORC5, ORC6) -> [DNA biosynthesis] (dashed line)
- (WEE1, WEE2) -| CCNB3:2xCCNB1:CDK1 complex
- (WEE1, WEE2) -| CCNA2:CDK1 {P at Thr161, P at Tyr15}:CCNA1 complex
- CDC45 is linked to (MCM2, MCM3, MCM4, MCM5, MCM6, MCM7)
- (HDAC1, HDAC2) is linked to RB1 {P at Ser249}
- FZR1 {P} -| CCNB3:2xCCNB1:CDK1 complex
- (CDC14B, CDC14A) -> FZR1 {P}:CDC20:ANAPC10:ANAPC13:ANAPC2:ANAPC4:ANAPC5:ANAPC7:ANAPC11:ANAPC1:CDC23:CDC16:CDC27 complex
- (CDC7, DBF4) -> (MCM2, MCM3, MCM4, MCM5, MCM6, MCM7)
- (CDC25B {P at Ser230}, CDC25C) -> CDK1
- CDK1 -> PLK1
- PLK1 -> (CDC25B {P at Ser230}, CDC25C)
- PLK1 -| PKMYT1
- PKMYT1 -| CCNB3:2xCCNB1:CDK1 complex
- PKMYT1 -| CCNA2:CDK1 {P at Thr161, P at Tyr15}:CCNA1 complex

Also drawn, without a connecting line: Origin recognition complex (ORC1:ORC2:ORC3:ORC4:ORC5:ORC6 complex); Minichromosome maintenance complex (MCM2:MCM3:MCM4:MCM5:MCM6:MCM7 complex)

Members (113): CDC7, CDK7, PLK1, CDKN2B, MAD2L2, PCNA, CDK2, GSK3B, ESPL1, MCM2, TP53, CDC25B, CDC14B, CCNA1, CCNA2, RB1, HDAC1, MAD1L1, RBL2, RBL1, CDC45, ATM, TGFB1, CCNH, PTTG2, CHEK2, CDK1, PKMYT1, CDC20, SMAD4, CCNE1, ABL1, CCNE2, ATR, SFN, HDAC2, FZR1, SKP1, YWHAB, GADD45A, CDK6, CDC6, EP300, CDKN1C, SKP2, CCND2, BUB3, YWHAE, YWHAH, CCNB3, YWHAQ, CDC14A, YWHAZ, DBF4, MCM3, WEE1, MCM4, MCM5, MCM6, PRKDC, ANAPC10, ORC1, CDKN1A, ORC2, ORC3, SMAD3, ORC4, SMC3, ORC5, MDM2, ORC6, SMAD2Z, BUB1, TGFB2, CCND3, TGFB3, CCNB1, YWHAG, E2F4, E2F5, TFDP1, CHEK1, TFDP2, MYC, ZBTB17, CDKN2C, CCND1, CDKN1B, CUL1, RBX1, E2F1, E2F2, E2F3, GADD45B, GADD45G, CDC25A, TTK, SMC1B, SMC1A, STAG1, STAG2, RAD21, WEE2, ANAPC13, ANAPC2, ANAPC4, ANAPC5, ANAPC7, ANAPC11, ANAPC1, CDC23, CDC16, CDC27

This is the pathway: Cell cycle
Organism: Gallus gallus. WikiPathways WP179.
This pathway was inferred from Homo sapiens pathway WP179.gpml (WP179_r140412) with a 92.0% conversion rate.
Classified as: cell cycle pathway, mitotic

The cell cycle is the series of events that takes place in a cell leading to its division and duplication (replication). Regulation of the cell cycle involves processes crucial to the survival of a cell, including the detection and repair of genetic damage as well as the prevention of uncontrolled cell division. Two key classes of regulatory molecules, cyclins and cyclin-dependent kinases (CDKs), determine a cell's progress through the cell cycle.

Sources: Cell cycle, KEGG. Protein phosphorylation sites were added based on information from PhosphoSitePlus (R), www.phosphosite.org.

Proteins on this pathway have targeted assays available via the CPTAC Assay Portal.

Linked pathways: MAPK signaling pathway; Apoptosis; DNA biosynthesis; Ubiquitin-mediated proteolysis
Diagram labels: Cohesin; Separin; Securin; R-point (start)
Notes on components:
- CDC7: CDC7L1; CDC7 cell division cycle 7-like 1 (S. cerevisiae) [EC:2.7.1.-]
- CDK7: CDK2; cyclin-dependent kinase 2 [EC:2.7.1.-]
- PLK1: PLK; polo-like kinase (Drosophila) [EC:2.7.1.-]
- MAD2L2: MAD2L2; MAD2 mitotic arrest deficient-like 2 (yeast)
- PCNA: PCNA; proliferating cell nuclear antigen
- CDK2: CDK2; cyclin-dependent kinase 2 [EC:2.7.1.-]
- GSK3B: GSK3B; glycogen synthase kinase 3 beta [EC:2.7.1.37]
- ESPL1: ESPL1; extra spindle poles like 1 (S. cerevisiae
- CDC25B {P at Ser230}: CDC25C; cell division cycle 25C [EC:3.1.3.48]
- CDC14B: CDC14B; CDC14 cell division cycle 14 homolog B (S. cerevisiae
- CCNA1: CCNA1; cyclin A1
- CCNA2: CCNA2; cyclin A2
- RB1: RB1; retinoblastoma 1 (including osteosarcoma)
- HDAC1: HDAC1; histone deacetylase 1
- MAD1L1: MAD1L1; MAD1 mitotic arrest deficient-like 1 (yeast
- RBL2 {P at Ser672, P at Thr401, P at Ser1035}: RB1; retinoblastoma 1 (including osteosarcoma)
- RBL1 {P at Ser640, P at Ser964, P at Ser975, P at Thr369}: RB1; retinoblastoma 1 (including osteosarcoma)
- CDC45: CDC45L; CDC45 cell division cycle 45-like (S. cerevisiae)
- ATM: ATM; ataxia telangiectasia mutated (includes complementation groups A C and D) [EC:2.7.1.37]
- CCNH: CCNH; cyclin H
- PTTG2: PTTG1; pituitary tumor-transforming
- CHEK2 {P at Ser35, P at Thr68, P at Ser33}: CHEK2; CHK2 checkpoint homolog (S. pombe) [EC:2.7.1.-]
- CDK1 {P at Thr161, P at Tyr15}: CDC2; cell division cycle 2 G1 to S and G2 to M [EC:2.7.1.-
- PKMYT1: PKMYT1; membrane-associated tyrosine- and threonine-specific cdc2-inhibitory kinas
- CDC20: CDC20; CDC20 cell division cycle 20 homolog (S. cerevisiae
- SMAD4: MADH4; MAD mothers against decapentaplegic homolog 4 (Drosophila)
- CCNE1: CCNE1; cyclin E
- CDC25C: CDC25B; cell division cycle 25B [EC:3.1.3.48]
- ABL1: ABL1; v-abl Abelson murine leukemia viral oncogene homolog 1 [EC:2.7.1.112
- CCNE2: CCNE2; cyclin E
- ATR: ATR; ataxia telangiectasia and Rad3 related
- SFN: YWHAG; tyrosine 3-monooxygenase/tryptophan 5-monooxygenase activation protein gamma polypeptid
- HDAC2: HDAC2; histone deacetylase 2
- PTTG2: PTTG2; pituitary tumor-transforming
- CDK6: CDK6; cyclin-dependent kinase 6 [EC:2.7.1.-]
- CDC6 {P at Ser74, P at Ser106, P at Ser54}: CDC6; CDC6 cell division cycle 6 homolog (S. cerevisiae
- EP300: EP300; E1A binding protein p300
- CDKN1C {P}: CDKN1A; cyclin-dependent kinase inhibitor 1A (p21 Cip1)
- SKP2: SKP2; S-phase kinase-associated protein 2 (p45
- CCND2 {P at Thr280}: CCND2; cyclin D2
- BUB3: MAD2L1; MAD2 mitotic arrest deficient-like 1 (yeast)
- CCNB3: CCNB3; cyclin B
- CDC14A: CDC14A; CDC14 cell division cycle 14 homolog A (S. cerevisiae
- DBF4: ASK; activator of S phase kinas
- WEE1: WEE1; WEE1+ homolog (S. pombe) [EC:2.7.1.112]
- CDK4: CDK4; cyclin-dependent kinase 4 [EC:2.7.1.-]
- PRKDC: PRKDC; protein kinase DNA-activated catalytic polypeptide [EC:2.7.1.37]
- SMAD3 {P at Thr179}: MADH3; MAD mothers against decapentaplegic homolog 3 (Drosophila)
- SMC3: SMC1L1; SMC1 structural maintenance of chromosomes 1-like 1 (yeast
- MDM2: MDM2; Mdm2 transformed 3T3 cell double minute 2 p53 binding protein (mouse)
- SMAD2Z {P at Thr220}: MADH3; MAD mothers against decapentaplegic homolog 3 (Drosophila)
- BUB1: BUB1; BUB1 budding uninhibited by benzimidazoles 1 homolog (yeast) [EC:2.7.1.-]
- CCND3 {P at Thr283}: CCND3; cyclin D3
- CCNB1: CCNB2; cyclin B2
- CCNB1: CCNB1; cyclin B1
- CDK1: CDC2; cell division cycle 2 G1 to S and G2 to M [EC:2.7.1.-
- CHEK1 {P at Ser317, P at Ser345}: CHEK1; CHK1 checkpoint homolog (S. pombe) [EC:2.7.1.-]
- CCND1 {P at Thr286}: CCND3; cyclin D3
- CDKN1B {P at Thr187}: CDKN1A; cyclin-dependent kinase inhibitor 1A (p21 Cip1)
- E2F1: E2F1; E2F transcription factor 1
- E2F2: E2F2; E2F transcription factor 2
- TFDP1: TFDP1; transcription factor Dp-1
- E2F3: E2F3; E2F transcription factor 3
- TFDP2: TFDP1; transcription factor Dp-1
- E2F4: E2F4; E2F transcription factor 4 p107/p130-binding
- E2F5: E2F5; E2F transcription factor 5 p130-binding
- CDC25A {P at Thr507}: PRKDC; protein kinase DNA-activated catalytic polypeptide [EC:2.7.1.37]
- TTK: BUB1B; BUB1 budding uninhibited by benzimidazoles 1 homolog beta (yeast) [EC:2.7.1.-]
- MAD1L1 {P}: MAD1L1; MAD1 mitotic arrest deficient-like 1 (yeast
- SMC1B: SMC1L1; SMC1 structural maintenance of chromosomes 1-like 1 (yeast
- SMC1A: SMC1L1; SMC1 structural maintenance of chromosomes 1-like 1 (yeast
- STAG1: SMC1L1; SMC1 structural maintenance of chromosomes 1-like 1 (yeast
- STAG2: SMC1L1; SMC1 structural maintenance of chromosomes 1-like 1 (yeast
- RAD21: ESPL1; extra spindle poles like 1 (S. cerevisiae
- WEE2: WEE1; WEE1+ homolog (S. pombe) [EC:2.7.1.112]
- CDK6: SKP2; S-phase kinase-associated protein 2 (p45
- ORC1: SKP2; S-phase kinase-associated protein 2 (p45
- ORC2: SKP2; S-phase kinase-associated protein 2 (p45
- ORC3: SKP2; S-phase kinase-associated protein 2 (p45
- ORC4: SKP2; S-phase kinase-associated protein 2 (p45
- ORC5: SKP2; S-phase kinase-associated protein 2 (p45
- ORC6: SKP2; S-phase kinase-associated protein 2 (p45
- MCM2: SKP2; S-phase kinase-associated protein 2 (p45
- MCM3: SKP2; S-phase kinase-associated protein 2 (p45
- MCM4: SKP2; S-phase kinase-associated protein 2 (p45
- MCM5: SKP2; S-phase kinase-associated protein 2 (p45
- MCM6: SKP2; S-phase kinase-associated protein 2 (p45
- MCM7: SKP2; S-phase kinase-associated protein 2 (p45
References:
- Canman CE et al. (1998) Activation of the ATM kinase by ionizing radiation and phosphorylation of p53. Science. PMID 9733515
- Hornbeck PV et al. (2015) PhosphoSitePlus, 2014: mutations, PTMs and recalibrations. Nucleic Acids Res. PMID 25514926